L-arabinose degradation via L-ribulose in Microbacterium kyungheense

Class: Carbohydrate degradation. Proteins placed by automatic annotation (unreviewed entries).

Sub-pathway: D-xylulose 5-phosphate from L-arabinose (bacterial route)
Step 1 of 3: L-arabinose isomerase (EC 5.3.1.4). Genes: araA (FB391_2592, A0A543EU82)
  beta-L-arabinopyranose = L-ribulose [RHEA:14821]
